# Carubv10019280m.g targets (part 4 of 4)

Organism: Capsella rubella
Source: PlantRegMap
Method: promoter scan with the factor's binding motif, no further support

Genes with the motif in their promoter, continued:
Carubv10012399m.g, Carubv10018281m.g, Carubv10011527m.g, Carubv10001158m.g, Carubv10005679m.g, Carubv10013918m.g, Carubv10010985m.g, Carubv10026631m.g, Carubv10014761m.g, Carubv10014772m.g, Carubv10020801m.g, Carubv10017084m.g, Carubv10018775m.g, Carubv10016446m.g, Carubv10027680m.g, Carubv10011374m.g, Carubv10007687m.g, Carubv10021886m.g, Carubv10020170m.g, Carubv10019325m.g, Carubv10020323m.g, Carubv10011641m.g, Carubv10022197m.g, Carubv10024445m.g, Carubv10000755m.g,
Carubv10010051m.g, Carubv10002013m.g, Carubv10010154m.g, Carubv10020076m.g, Carubv10023185m.g, Carubv10016136m.g, Carubv10019321m.g, Carubv10023295m.g, Carubv10004433m.g, Carubv10003062m.g, Carubv10015334m.g, Carubv10010829m.g, Carubv10001177m.g, Carubv10026135m.g, Carubv10028018m.g, Carubv10022597m.g, Carubv10018374m.g, Carubv10027411m.g, Carubv10023991m.g, Carubv10019295m.g, Carubv10008916m.g, Carubv10027082m.g, Carubv10002489m.g, Carubv10005361m.g, Carubv10017944m.g,
Carubv10022893m.g, Carubv10004999m.g, Carubv10014400m.g, Carubv10000094m.g, Carubv10027588m.g, Carubv10013935m.g, Carubv10007994m.g, Carubv10021319m.g, Carubv10014211m.g, Carubv10003898m.g, Carubv10007300m.g, Carubv10023823m.g, Carubv10028325m.g, Carubv10005231m.g, Carubv10004312m.g, Carubv10009567m.g, Carubv10001161m.g, Carubv10026086m.g, Carubv10024558m.g, Carubv10002730m.g, Carubv10000164m.g, Carubv10022497m.g, Carubv10007762m.g, Carubv10023387m.g, Carubv10020941m.g,
Carubv10009921m.g, Carubv10021364m.g, Carubv10009753m.g, Carubv10000368m.g, Carubv10010295m.g, Carubv10005036m.g, Carubv10019981m.g, Carubv10028588m.g, Carubv10022873m.g, Carubv10022932m.g, Carubv10028395m.g, Carubv10027023m.g, Carubv10012918m.g, Carubv10016112m.g, Carubv10020963m.g, Carubv10011369m.g, Carubv10007787m.g, Carubv10007495m.g, Carubv10015295m.g, Carubv10004192m.g, Carubv10005380m.g, Carubv10013378m.g, Carubv10002411m.g, Carubv10021724m.g, Carubv10020320m.g,
Carubv10021280m.g, Carubv10025441m.g, Carubv10022033m.g, Carubv10026074m.g, Carubv10025875m.g, Carubv10026580m.g, Carubv10016186m.g, Carubv10007876m.g, Carubv10021549m.g, Carubv10013491m.g, Carubv10020707m.g, Carubv10018697m.g, Carubv10026084m.g, Carubv10003385m.g, Carubv10024553m.g, Carubv10012641m.g, Carubv10012054m.g, Carubv10008037m.g, Carubv10021422m.g, Carubv10008942m.g, Carubv10003530m.g, Carubv10025559m.g, Carubv10027004m.g, Carubv10009111m.g, Carubv10000551m.g,
Carubv10023135m.g, Carubv10024583m.g, Carubv10018414m.g, Carubv10008286m.g, Carubv10020911m.g, Carubv10008760m.g, Carubv10023418m.g, Carubv10009284m.g, Carubv10003706m.g, Carubv10000505m.g, Carubv10026755m.g, Carubv10027965m.g, Carubv10020626m.g, Carubv10022957m.g, Carubv10025492m.g, Carubv10003680m.g, Carubv10026599m.g, Carubv10019604m.g, Carubv10014471m.g, Carubv10028480m.g, Carubv10023887m.g, Carubv10022979m.g, Carubv10005924m.g, Carubv10024991m.g, Carubv10016149m.g,
Carubv10014388m.g, Carubv10012570m.g, Carubv10019233m.g, Carubv10026562m.g, Carubv10008423m.g, Carubv10020087m.g, Carubv10009552m.g, Carubv10002018m.g, Carubv10010505m.g, Carubv10014394m.g, Carubv10023927m.g, Carubv10002949m.g, Carubv10008596m.g, Carubv10008480m.g, Carubv10025093m.g, Carubv10011402m.g, Carubv10026272m.g, Carubv10015602m.g, Carubv10001110m.g, Carubv10019689m.g, Carubv10009961m.g, Carubv10026243m.g, Carubv10013549m.g, Carubv10026206m.g, Carubv10025552m.g,
Carubv10028554m.g, Carubv10021387m.g, Carubv10017542m.g, Carubv10004237m.g, Carubv10012259m.g, Carubv10015678m.g, Carubv10004345m.g, Carubv10003648m.g, Carubv10027216m.g, Carubv10010951m.g, Carubv10001536m.g, Carubv10028173m.g, Carubv10027258m.g, Carubv10027377m.g, Carubv10024927m.g, Carubv10009520m.g, Carubv10003828m.g, Carubv10015788m.g, Carubv10022051m.g, Carubv10005422m.g, Carubv10014967m.g, Carubv10002029m.g, Carubv10025957m.g, Carubv10001749m.g, Carubv10024625m.g,
Carubv10024934m.g, Carubv10027089m.g, Carubv10023594m.g, Carubv10022763m.g, Carubv10020850m.g, Carubv10028180m.g, Carubv10005564m.g, Carubv10006088m.g, Carubv10005894m.g, Carubv10013039m.g, Carubv10023079m.g, Carubv10000937m.g, Carubv10025469m.g, Carubv10018854m.g, Carubv10027939m.g, Carubv10013435m.g, Carubv10019351m.g, Carubv10014808m.g, Carubv10015102m.g, Carubv10019100m.g, Carubv10025416m.g, Carubv10024560m.g, Carubv10027946m.g, Carubv10013238m.g, Carubv10003869m.g,
Carubv10018521m.g, Carubv10022515m.g, Carubv10002333m.g, Carubv10017162m.g, Carubv10002572m.g, Carubv10023040m.g, Carubv10002939m.g, Carubv10028424m.g, Carubv10014984m.g, Carubv10018259m.g, Carubv10028656m.g, Carubv10023582m.g, Carubv10003193m.g, Carubv10013009m.g, Carubv10007457m.g, Carubv10005718m.g, Carubv10024026m.g, Carubv10012620m.g, Carubv10021053m.g, Carubv10003620m.g, Carubv10004636m.g, Carubv10026397m.g, Carubv10013256m.g, Carubv10022969m.g, Carubv10020353m.g,
Carubv10022148m.g, Carubv10019532m.g, Carubv10021962m.g, Carubv10000191m.g, Carubv10021996m.g, Carubv10012681m.g, Carubv10017950m.g, Carubv10013605m.g, Carubv10021401m.g, Carubv10018668m.g, Carubv10006136m.g, Carubv10007362m.g, Carubv10010135m.g, Carubv10001922m.g, Carubv10027330m.g, Carubv10008196m.g, Carubv10001139m.g, Carubv10019118m.g, Carubv10013078m.g, Carubv10006952m.g, Carubv10020898m.g, Carubv10011406m.g, Carubv10027151m.g, Carubv10008745m.g, Carubv10023091m.g,
Carubv10023896m.g, Carubv10011921m.g, Carubv10014291m.g, Carubv10006666m.g, Carubv10010275m.g, Carubv10004302m.g, Carubv10004726m.g, Carubv10011234m.g, Carubv10021602m.g, Carubv10019305m.g, Carubv10016261m.g, Carubv10004930m.g, Carubv10001157m.g, Carubv10027154m.g, Carubv10001842m.g, Carubv10021062m.g, Carubv10021086m.g, Carubv10014120m.g, Carubv10002808m.g, Carubv10001184m.g, Carubv10019707m.g, Carubv10027426m.g, Carubv10027232m.g, Carubv10011224m.g, Carubv10009355m.g,
Carubv10017191m.g, Carubv10010911m.g, Carubv10013952m.g, Carubv10019296m.g, Carubv10013691m.g, Carubv10004447m.g, Carubv10016063m.g, Carubv10010531m.g, Carubv10002669m.g, Carubv10015023m.g, Carubv10000908m.g, Carubv10006556m.g, Carubv10027397m.g, Carubv10016924m.g, Carubv10018819m.g, Carubv10024340m.g, Carubv10013586m.g, Carubv10016181m.g, Carubv10023928m.g, Carubv10025779m.g, Carubv10000038m.g, Carubv10026470m.g, Carubv10001653m.g, Carubv10021713m.g, Carubv10017177m.g,
Carubv10002991m.g, Carubv10010385m.g, Carubv10006056m.g, Carubv10011188m.g, Carubv10013869m.g, Carubv10011178m.g, Carubv10009329m.g, Carubv10008221m.g, Carubv10016592m.g, Carubv10002388m.g, Carubv10010316m.g, Carubv10020598m.g, Carubv10027645m.g, Carubv10008182m.g, Carubv10007784m.g, Carubv10007289m.g, Carubv10028212m.g, Carubv10015024m.g, Carubv10010435m.g, Carubv10019649m.g, Carubv10009050m.g, Carubv10012075m.g, Carubv10020116m.g, Carubv10015783m.g, Carubv10001413m.g,
Carubv10020640m.g, Carubv10005160m.g, Carubv10000832m.g, Carubv10004066m.g, Carubv10010863m.g, Carubv10022023m.g, Carubv10023353m.g, Carubv10001767m.g, Carubv10023122m.g, Carubv10010567m.g, Carubv10019743m.g, Carubv10020722m.g, Carubv10000616m.g, Carubv10013624m.g, Carubv10000028m.g, Carubv10018181m.g, Carubv10014840m.g, Carubv10000371m.g, Carubv10010781m.g, Carubv10017050m.g, Carubv10014793m.g, Carubv10004059m.g, Carubv10026700m.g, Carubv10000812m.g, Carubv10006187m.g,
Carubv10001866m.g, Carubv10027488m.g, Carubv10020110m.g, Carubv10012529m.g, Carubv10001357m.g, Carubv10000107m.g, Carubv10019980m.g, Carubv10023908m.g, Carubv10004749m.g, Carubv10015693m.g, Carubv10025498m.g, Carubv10018996m.g, Carubv10009871m.g, Carubv10003580m.g, Carubv10004727m.g, Carubv10015090m.g, Carubv10013411m.g, Carubv10006680m.g, Carubv10016803m.g, Carubv10014495m.g, Carubv10003205m.g, Carubv10017227m.g, Carubv10003238m.g, Carubv10010094m.g, Carubv10013095m.g,
Carubv10012910m.g, Carubv10022301m.g, Carubv10017345m.g, Carubv10023074m.g, Carubv10000085m.g, Carubv10014226m.g, Carubv10004914m.g, Carubv10010335m.g, Carubv10015025m.g, Carubv10019702m.g, Carubv10011359m.g, Carubv10004263m.g, Carubv10005559m.g, Carubv10005621m.g, Carubv10019147m.g, Carubv10026431m.g, Carubv10025195m.g, Carubv10014660m.g, Carubv10005449m.g, Carubv10001422m.g, Carubv10023425m.g, Carubv10008975m.g, Carubv10008706m.g, Carubv10026005m.g, Carubv10005817m.g,
Carubv10017746m.g, Carubv10022135m.g, Carubv10006184m.g, Carubv10024004m.g, Carubv10001438m.g, Carubv10008815m.g, Carubv10022453m.g, Carubv10016188m.g, Carubv10019824m.g, Carubv10005216m.g, Carubv10006936m.g, Carubv10021276m.g, Carubv10028107m.g, Carubv10019435m.g, Carubv10023954m.g, Carubv10012686m.g, Carubv10013795m.g, Carubv10013368m.g, Carubv10011541m.g, Carubv10020806m.g, Carubv10005081m.g, Carubv10018198m.g, Carubv10020054m.g, Carubv10018964m.g, Carubv10017703m.g,
Carubv10002804m.g, Carubv10023283m.g, Carubv10020413m.g, Carubv10015278m.g, Carubv10016051m.g, Carubv10000043m.g, Carubv10025478m.g, Carubv10013663m.g, Carubv10027988m.g, Carubv10015612m.g, Carubv10019841m.g, Carubv10009773m.g, Carubv10008958m.g, Carubv10017475m.g, Carubv10025712m.g, Carubv10014966m.g, Carubv10018900m.g, Carubv10002767m.g, Carubv10025487m.g, Carubv10026049m.g, Carubv10006849m.g, Carubv10003349m.g, Carubv10000583m.g, Carubv10012975m.g, Carubv10014064m.g,
Carubv10021384m.g, Carubv10006843m.g, Carubv10005640m.g, Carubv10004285m.g, Carubv10006880m.g, Carubv10014913m.g, Carubv10023191m.g, Carubv10022083m.g, Carubv10011093m.g, Carubv10027323m.g, Carubv10008832m.g, Carubv10012513m.g, Carubv10004163m.g, Carubv10014884m.g, Carubv10023238m.g, Carubv10004955m.g, Carubv10025018m.g, Carubv10010972m.g, Carubv10012803m.g, Carubv10021494m.g, Carubv10006270m.g, Carubv10006305m.g, Carubv10011506m.g, Carubv10004614m.g, Carubv10006495m.g,
Carubv10009863m.g, Carubv10024682m.g, Carubv10019647m.g, Carubv10003258m.g, Carubv10013545m.g, Carubv10017813m.g, Carubv10021298m.g, Carubv10026885m.g, Carubv10012374m.g, Carubv10003078m.g, Carubv10025380m.g, Carubv10004402m.g, Carubv10016206m.g, Carubv10010556m.g, Carubv10017685m.g, Carubv10002615m.g, Carubv10024279m.g, Carubv10015270m.g, Carubv10006999m.g, Carubv10025166m.g, Carubv10022963m.g, Carubv10024827m.g, Carubv10000484m.g, Carubv10009386m.g, Carubv10001856m.g,
Carubv10000311m.g, Carubv10026347m.g, Carubv10011396m.g, Carubv10026626m.g, Carubv10026017m.g, Carubv10002334m.g, Carubv10010977m.g, Carubv10028294m.g, Carubv10019434m.g, Carubv10001122m.g, Carubv10003691m.g, Carubv10003257m.g, Carubv10003471m.g, Carubv10014867m.g, Carubv10022706m.g, Carubv10019857m.g, Carubv10011395m.g, Carubv10003460m.g, Carubv10014055m.g, Carubv10011628m.g, Carubv10012197m.g, Carubv10011475m.g, Carubv10019755m.g, Carubv10016583m.g, Carubv10007504m.g,
Carubv10028272m.g, Carubv10015699m.g, Carubv10007769m.g, Carubv10008790m.g, Carubv10013569m.g, Carubv10014252m.g, Carubv10027793m.g, Carubv10024742m.g, Carubv10004038m.g, Carubv10023298m.g, Carubv10000224m.g, Carubv10004894m.g, Carubv10001903m.g, Carubv10012156m.g, Carubv10009646m.g, Carubv10027272m.g, Carubv10026609m.g, Carubv10001153m.g, Carubv10010807m.g, Carubv10007078m.g, Carubv10003642m.g, Carubv10010462m.g, Carubv10027708m.g, Carubv10011712m.g, Carubv10008606m.g,
Carubv10027791m.g, Carubv10019679m.g, Carubv10002418m.g, Carubv10005203m.g, Carubv10013566m.g, Carubv10026858m.g, Carubv10008521m.g, Carubv10004587m.g, Carubv10003882m.g, Carubv10011048m.g, Carubv10015853m.g, Carubv10018445m.g, Carubv10020944m.g, Carubv10004877m.g, Carubv10027256m.g, Carubv10001764m.g, Carubv10023475m.g, Carubv10012982m.g, Carubv10020321m.g, Carubv10022621m.g, Carubv10009399m.g, Carubv10004319m.g, Carubv10016645m.g, Carubv10022466m.g, Carubv10010257m.g,
Carubv10019892m.g, Carubv10021386m.g, Carubv10017922m.g, Carubv10014066m.g, Carubv10024697m.g, Carubv10008890m.g, Carubv10013459m.g, Carubv10007711m.g, Carubv10021933m.g, Carubv10021876m.g, Carubv10009755m.g, Carubv10020918m.g, Carubv10005798m.g, Carubv10026469m.g, Carubv10017760m.g, Carubv10001920m.g, Carubv10023344m.g, Carubv10026831m.g, Carubv10000899m.g, Carubv10010513m.g, Carubv10013115m.g, Carubv10009531m.g, Carubv10028159m.g, Carubv10027006m.g, Carubv10024055m.g,
Carubv10014282m.g, Carubv10023383m.g, Carubv10005583m.g, Carubv10020958m.g, Carubv10026617m.g, Carubv10001054m.g, Carubv10000379m.g, Carubv10017903m.g, Carubv10023503m.g, Carubv10025270m.g, Carubv10014281m.g, Carubv10023830m.g, Carubv10012717m.g, Carubv10018507m.g, Carubv10018806m.g, Carubv10016457m.g, Carubv10010460m.g, Carubv10017618m.g, Carubv10010372m.g, Carubv10008004m.g, Carubv10007511m.g, Carubv10007823m.g, Carubv10005599m.g, Carubv10000179m.g, Carubv10009100m.g,
Carubv10005939m.g, Carubv10023937m.g, Carubv10017676m.g, Carubv10004523m.g, Carubv10023447m.g, Carubv10020871m.g, Carubv10003117m.g, Carubv10015629m.g, Carubv10026576m.g, Carubv10001226m.g, Carubv10026052m.g, Carubv10025115m.g, Carubv10011718m.g, Carubv10000954m.g, Carubv10010467m.g, Carubv10000039m.g, Carubv10022504m.g, Carubv10007188m.g, Carubv10019681m.g, Carubv10028579m.g, Carubv10011828m.g, Carubv10019831m.g, Carubv10009831m.g, Carubv10001809m.g, Carubv10017248m.g,
Carubv10022828m.g, Carubv10019465m.g, Carubv10015600m.g, Carubv10016060m.g, Carubv10024990m.g, Carubv10026935m.g, Carubv10009206m.g, Carubv10006503m.g, Carubv10006327m.g, Carubv10003661m.g, Carubv10010421m.g, Carubv10023529m.g, Carubv10023623m.g, Carubv10010157m.g, Carubv10003567m.g, Carubv10010336m.g, Carubv10023855m.g, Carubv10010096m.g, Carubv10024005m.g, Carubv10027953m.g, Carubv10017963m.g, Carubv10007796m.g, Carubv10024385m.g, Carubv10013669m.g, Carubv10015355m.g,
Carubv10010931m.g, Carubv10026162m.g, Carubv10010712m.g, Carubv10001531m.g, Carubv10025321m.g, Carubv10003831m.g, Carubv10016280m.g, Carubv10012446m.g, Carubv10006302m.g, Carubv10004798m.g, Carubv10022469m.g, Carubv10015381m.g, Carubv10024813m.g, Carubv10003785m.g, Carubv10013181m.g, Carubv10025912m.g, Carubv10001993m.g, Carubv10017173m.g, Carubv10024891m.g, Carubv10024249m.g, Carubv10023104m.g, Carubv10025737m.g, Carubv10027587m.g, Carubv10008561m.g, Carubv10012721m.g,
Carubv10002331m.g, Carubv10005546m.g, Carubv10017278m.g, Carubv10022574m.g, Carubv10020508m.g, Carubv10011318m.g, Carubv10003979m.g, Carubv10001904m.g, Carubv10001331m.g, Carubv10026182m.g, Carubv10024324m.g, Carubv10001901m.g, Carubv10022684m.g, Carubv10002131m.g, Carubv10021044m.g, Carubv10023136m.g, Carubv10023154m.g, Carubv10010334m.g, Carubv10022499m.g, Carubv10008474m.g, Carubv10019395m.g, Carubv10019549m.g, Carubv10002177m.g, Carubv10011213m.g, Carubv10020728m.g,
Carubv10008333m.g, Carubv10002982m.g, Carubv10024864m.g, Carubv10018380m.g, Carubv10019400m.g, Carubv10020816m.g, Carubv10011569m.g, Carubv10001354m.g, Carubv10004748m.g, Carubv10006400m.g, Carubv10017759m.g, Carubv10008320m.g, Carubv10004884m.g, Carubv10004489m.g, Carubv10023002m.g, Carubv10002986m.g, Carubv10014024m.g, Carubv10014061m.g, Carubv10007192m.g, Carubv10021108m.g, Carubv10004997m.g, Carubv10008638m.g, Carubv10003167m.g, Carubv10027957m.g, Carubv10018932m.g,
Carubv10027367m.g, Carubv10009660m.g, Carubv10027324m.g, Carubv10008954m.g, Carubv10020589m.g, Carubv10026425m.g, Carubv10020606m.g, Carubv10023181m.g, Carubv10018322m.g, Carubv10011595m.g, Carubv10013710m.g, Carubv10008943m.g, Carubv10019555m.g, Carubv10006713m.g, Carubv10028202m.g, Carubv10024662m.g, Carubv10001862m.g, Carubv10019687m.g, Carubv10020134m.g, Carubv10004767m.g, Carubv10010445m.g, Carubv10022564m.g, Carubv10002115m.g, Carubv10022653m.g, Carubv10015724m.g,
Carubv10005011m.g, Carubv10003107m.g, Carubv10003520m.g, Carubv10021302m.g, Carubv10007905m.g, Carubv10005238m.g, Carubv10004372m.g, Carubv10018739m.g, Carubv10004137m.g, Carubv10011662m.g, Carubv10004329m.g, Carubv10026440m.g, Carubv10014946m.g, Carubv10018364m.g, Carubv10014446m.g, Carubv10017244m.g, Carubv10013287m.g, Carubv10005276m.g, Carubv10012196m.g, Carubv10010963m.g, Carubv10023331m.g, Carubv10026893m.g, Carubv10021144m.g, Carubv10001770m.g, Carubv10003765m.g,
Carubv10010452m.g, Carubv10015947m.g, Carubv10026463m.g, Carubv10019999m.g, Carubv10010903m.g, Carubv10006561m.g, Carubv10014686m.g, Carubv10013356m.g, Carubv10022579m.g, Carubv10001726m.g, Carubv10009372m.g, Carubv10022844m.g, Carubv10016215m.g, Carubv10014031m.g, Carubv10016228m.g, Carubv10011180m.g, Carubv10021848m.g, Carubv10023615m.g, Carubv10010091m.g, Carubv10003499m.g, Carubv10025979m.g, Carubv10016086m.g, Carubv10008352m.g, Carubv10014138m.g, Carubv10023251m.g,
Carubv10005017m.g, Carubv10017528m.g, Carubv10007099m.g, Carubv10004111m.g, Carubv10006649m.g, Carubv10010914m.g, Carubv10028625m.g, Carubv10019178m.g, Carubv10023926m.g, Carubv10020787m.g, Carubv10028277m.g, Carubv10014851m.g, Carubv10018953m.g, Carubv10015619m.g, Carubv10027673m.g, Carubv10015242m.g, Carubv10025849m.g, Carubv10004244m.g, Carubv10020860m.g, Carubv10020829m.g, Carubv10011086m.g, Carubv10023668m.g, Carubv10012363m.g, Carubv10007292m.g, Carubv10019068m.g,
Carubv10007520m.g, Carubv10008095m.g, Carubv10012621m.g, Carubv10010164m.g, Carubv10023700m.g, Carubv10023341m.g, Carubv10009560m.g, Carubv10025682m.g, Carubv10012804m.g, Carubv10025005m.g, Carubv10008627m.g, Carubv10021578m.g, Carubv10000522m.g, Carubv10028613m.g, Carubv10017495m.g, Carubv10008548m.g, Carubv10000538m.g, Carubv10011847m.g, Carubv10015350m.g, Carubv10018205m.g, Carubv10017704m.g, Carubv10024639m.g, Carubv10027964m.g, Carubv10020143m.g, Carubv10009761m.g,
Carubv10003627m.g, Carubv10024353m.g, Carubv10000672m.g, Carubv10018910m.g, Carubv10000160m.g, Carubv10024147m.g, Carubv10021457m.g, Carubv10005277m.g, Carubv10010534m.g, Carubv10022058m.g, Carubv10014743m.g, Carubv10024250m.g, Carubv10026015m.g, Carubv10012253m.g, Carubv10016766m.g, Carubv10014084m.g, Carubv10021082m.g, Carubv10007215m.g, Carubv10017397m.g, Carubv10004734m.g, Carubv10016918m.g, Carubv10012497m.g, Carubv10013995m.g, Carubv10010676m.g, Carubv10004145m.g,
Carubv10000449m.g, Carubv10010778m.g, Carubv10021277m.g, Carubv10002555m.g, Carubv10020676m.g, Carubv10020163m.g, Carubv10001611m.g, Carubv10026758m.g, Carubv10002758m.g, Carubv10019587m.g, Carubv10007548m.g, Carubv10011626m.g, Carubv10016396m.g, Carubv10006143m.g, Carubv10004472m.g, Carubv10003586m.g, Carubv10005228m.g, Carubv10017337m.g, Carubv10020136m.g, Carubv10022662m.g, Carubv10018919m.g, Carubv10000177m.g, Carubv10005765m.g, Carubv10027149m.g, Carubv10015298m.g,
Carubv10005788m.g, Carubv10021065m.g, Carubv10005331m.g, Carubv10001936m.g, Carubv10011483m.g, Carubv10016209m.g, Carubv10022117m.g, Carubv10011411m.g, Carubv10025172m.g, Carubv10012841m.g, Carubv10005981m.g, Carubv10014136m.g, Carubv10005180m.g, Carubv10000279m.g, Carubv10012587m.g, Carubv10014912m.g, Carubv10026126m.g, Carubv10020916m.g, Carubv10019670m.g, Carubv10023168m.g, Carubv10023300m.g, Carubv10025804m.g, Carubv10000287m.g, Carubv10008483m.g, Carubv10002161m.g,
Carubv10003027m.g, Carubv10013398m.g, Carubv10010519m.g, Carubv10027899m.g, Carubv10018258m.g, Carubv10013958m.g, Carubv10005172m.g, Carubv10008742m.g, Carubv10022607m.g, Carubv10006869m.g, Carubv10008552m.g, Carubv10000974m.g, Carubv10012140m.g, Carubv10019489m.g, Carubv10023522m.g, Carubv10026857m.g, Carubv10014927m.g, Carubv10013553m.g, Carubv10004535m.g, Carubv10005613m.g, Carubv10017417m.g, Carubv10012034m.g, Carubv10015204m.g, Carubv10016431m.g, Carubv10026292m.g,
Carubv10004667m.g, Carubv10020764m.g, Carubv10000998m.g, Carubv10001043m.g, Carubv10011692m.g, Carubv10003811m.g, Carubv10028316m.g, Carubv10006213m.g, Carubv10003705m.g, Carubv10023778m.g, Carubv10001450m.g, Carubv10017366m.g, Carubv10024168m.g, Carubv10024054m.g, Carubv10016429m.g, Carubv10005768m.g, Carubv10006069m.g, Carubv10010667m.g, Carubv10011052m.g, Carubv10027736m.g, Carubv10017513m.g, Carubv10022335m.g, Carubv10008087m.g, Carubv10015215m.g, Carubv10001958m.g,
Carubv10019744m.g, Carubv10018492m.g, Carubv10021121m.g, Carubv10000095m.g, Carubv10000040m.g, Carubv10027653m.g, Carubv10013006m.g, Carubv10018554m.g, Carubv10014286m.g, Carubv10022072m.g, Carubv10010949m.g, Carubv10001352m.g, Carubv10008944m.g, Carubv10007404m.g, Carubv10026567m.g, Carubv10002378m.g, Carubv10020039m.g, Carubv10008206m.g, Carubv10008276m.g, Carubv10027313m.g, Carubv10015296m.g, Carubv10004941m.g, Carubv10003140m.g, Carubv10023087m.g, Carubv10003558m.g,
Carubv10027156m.g, Carubv10026737m.g, Carubv10015458m.g, Carubv10014620m.g, Carubv10007041m.g, Carubv10021703m.g, Carubv10013786m.g, Carubv10014323m.g, Carubv10012489m.g, Carubv10007132m.g, Carubv10008200m.g, Carubv10007794m.g, Carubv10012704m.g, Carubv10026138m.g, Carubv10008821m.g, Carubv10002626m.g, Carubv10017372m.g, Carubv10009763m.g, Carubv10019573m.g, Carubv10025993m.g, Carubv10025213m.g, Carubv10007781m.g, Carubv10007831m.g, Carubv10023205m.g, Carubv10024199m.g,
Carubv10022048m.g, Carubv10003342m.g, Carubv10005435m.g, Carubv10006316m.g, Carubv10001432m.g, Carubv10000679m.g, Carubv10026574m.g, Carubv10011554m.g, Carubv10008806m.g, Carubv10023208m.g, Carubv10005309m.g, Carubv10006194m.g, Carubv10023837m.g, Carubv10013938m.g, Carubv10013886m.g, Carubv10022795m.g, Carubv10012633m.g, Carubv10002763m.g, Carubv10024153m.g, Carubv10002924m.g, Carubv10024186m.g, Carubv10014734m.g, Carubv10011350m.g, Carubv10024232m.g, Carubv10005497m.g,
Carubv10020177m.g, Carubv10012063m.g, Carubv10016037m.g, Carubv10001097m.g, Carubv10011095m.g, Carubv10004479m.g, Carubv10006294m.g, Carubv10028043m.g, Carubv10001466m.g, Carubv10022657m.g, Carubv10022348m.g, Carubv10016452m.g, Carubv10006599m.g, Carubv10026839m.g, Carubv10014698m.g, Carubv10017740m.g, Carubv10013695m.g, Carubv10008905m.g, Carubv10017085m.g, Carubv10026745m.g, Carubv10004004m.g, Carubv10011204m.g, Carubv10015914m.g, Carubv10023890m.g, Carubv10023524m.g,
Carubv10011925m.g, Carubv10003940m.g, Carubv10014087m.g, Carubv10011438m.g, Carubv10008024m.g, Carubv10010739m.g, Carubv10022834m.g, Carubv10013028m.g, Carubv10000929m.g, Carubv10016556m.g, Carubv10020537m.g, Carubv10008984m.g, Carubv10028145m.g, Carubv10020025m.g, Carubv10016576m.g, Carubv10026096m.g, Carubv10000547m.g, Carubv10003716m.g, Carubv10022457m.g, Carubv10005616m.g, Carubv10021856m.g, Carubv10018933m.g, Carubv10020573m.g, Carubv10016990m.g, Carubv10002047m.g,
Carubv10013835m.g, Carubv10016056m.g, Carubv10011451m.g, Carubv10016789m.g, Carubv10011674m.g, Carubv10027763m.g, Carubv10012384m.g, Carubv10000792m.g, Carubv10020968m.g, Carubv10008457m.g, Carubv10012629m.g, Carubv10022796m.g, Carubv10001223m.g, Carubv10008717m.g, Carubv10004779m.g, Carubv10026299m.g, Carubv10005042m.g, Carubv10016026m.g, Carubv10006832m.g, Carubv10009318m.g, Carubv10006314m.g, Carubv10017620m.g, Carubv10021315m.g, Carubv10001974m.g, Carubv10000759m.g,
Carubv10022775m.g, Carubv10022125m.g, Carubv10017566m.g, Carubv10001811m.g, Carubv10024960m.g, Carubv10021932m.g, Carubv10013974m.g, Carubv10010280m.g, Carubv10009953m.g, Carubv10019514m.g, Carubv10027760m.g, Carubv10011638m.g, Carubv10012316m.g, Carubv10001052m.g, Carubv10007552m.g, Carubv10024779m.g, Carubv10019334m.g, Carubv10001678m.g, Carubv10012689m.g, Carubv10004794m.g, Carubv10023591m.g, Carubv10015376m.g, Carubv10025735m.g, Carubv10004339m.g, Carubv10020517m.g,
Carubv10018792m.g, Carubv10020117m.g, Carubv10017564m.g, Carubv10003305m.g, Carubv10011588m.g, Carubv10024416m.g, Carubv10027879m.g, Carubv10004512m.g, Carubv10016552m.g, Carubv10003603m.g, Carubv10006890m.g, Carubv10028368m.g, Carubv10021285m.g, Carubv10015255m.g, Carubv10012600m.g, Carubv10001496m.g, Carubv10024609m.g, Carubv10018037m.g, Carubv10012611m.g, Carubv10008895m.g, Carubv10003406m.g, Carubv10007524m.g, Carubv10027499m.g, Carubv10012659m.g, Carubv10004929m.g,
Carubv10022345m.g, Carubv10009897m.g, Carubv10025117m.g, Carubv10017816m.g, Carubv10017766m.g, Carubv10026978m.g, Carubv10011949m.g, Carubv10009733m.g, Carubv10009289m.g, Carubv10001061m.g, Carubv10006559m.g, Carubv10010694m.g, Carubv10012439m.g, Carubv10007167m.g, Carubv10003113m.g, Carubv10018439m.g, Carubv10011946m.g, Carubv10010239m.g, Carubv10000247m.g, Carubv10017981m.g, Carubv10004452m.g, Carubv10007461m.g, Carubv10017807m.g, Carubv10004735m.g, Carubv10013478m.g,
Carubv10020530m.g, Carubv10005513m.g, Carubv10012408m.g, Carubv10003999m.g, Carubv10025514m.g, Carubv10012780m.g, Carubv10022389m.g, Carubv10010744m.g, Carubv10004938m.g, Carubv10024613m.g, Carubv10011219m.g, Carubv10002461m.g, Carubv10006182m.g, Carubv10015085m.g, Carubv10023829m.g, Carubv10011787m.g, Carubv10027647m.g
